Pyridoxal 5'-phosphate salvage in Pseudoalteromonas amylolytica

Class: Cofactor metabolism. Proteins placed by automatic annotation (unreviewed entries).

Sub-pathway: pyridoxal 5'-phosphate from pyridoxine 5'-phosphate
Step 1 of 1: pyridoxal 5'-phosphate synthase (EC 1.4.3.5). Genes: pdxH (BET10_13300, A0A1S1MY21)
  pyridoxine 5'-phosphate + O2 = pyridoxal 5'-phosphate + H2O2 [RHEA:15149]
  pyridoxamine 5'-phosphate + O2 + H2O = pyridoxal 5'-phosphate + H2O2 + NH4(+) [RHEA:15817]
